L-leucine biosynthesis in Streptomyces uncialis

Class: Amino-acid biosynthesis. Proteins placed by automatic annotation (unreviewed entries).

Sub-pathway: L-leucine from 3-methyl-2-oxobutanoate
Step 1 of 4: 2-isopropylmalate synthase (EC 2.3.3.13). Genes: leuA (AB852_31150, A0A1Q4V0D3)
  3-methyl-2-oxobutanoate + acetyl-CoA + H2O = (2S)-2-isopropylmalate + CoA + H(+) [RHEA:21524]
Step 2 of 4: 3-isopropylmalate dehydratase (EC 4.2.1.33). Genes: leuD (AB852_29090, A0A1Q4V186), leuC (AB852_29085, A0A1Q4V1A8)
  (2R,3S)-3-isopropylmalate = (2S)-2-isopropylmalate [RHEA:32287]
Step 3 of 4: 3-isopropylmalate dehydrogenase (EC 1.1.1.85). Genes: leuB (AB852_28925, A0A1Q4V164)
  (2R,3S)-3-isopropylmalate + NAD(+) = 4-methyl-2-oxopentanoate + CO2 + NADH [RHEA:32271]
Step 4 of 4: branched-chain-amino-acid transaminase (EC 2.6.1.42). Genes: AB852_28930 (A0A1Q4V180)
  L-valine + 2-oxoglutarate = 3-methyl-2-oxobutanoate + L-glutamate [RHEA:24813]
  L-leucine + 2-oxoglutarate = 4-methyl-2-oxopentanoate + L-glutamate [RHEA:18321]
  L-isoleucine + 2-oxoglutarate = (S)-3-methyl-2-oxopentanoate + L-glutamate [RHEA:24801]
